Pathway: Inositol phosphate metabolism - Acidipropionibacterium virtanenii
KEGG pathway acij00562
Organism: Acidipropionibacterium virtanenii (Prokaryotes > Bacteria > Actinomycetota > Acidipropionibacterium)
Derived from the reference map by orthology, which does not show that the pathway is active here.
Class: Metabolism > Carbohydrate metabolism

## Reactions
* myo-Inositol <=> 2,4,6/3,5-Pentahydroxycyclohexanone. myo-Inositol + NAD+ <=> 2,4,6/3,5-Pentahydroxycyclohexanone + NADH + H+ (R01183, EC 1.1.1.18). Catalysed by myo-inositol 2-dehydrogenase / D-chiro-inositol 1-dehydrogenase: idhA_1 (JS278_02387), iolX_5 (JS278_03015), iolX_2 (JS278_01370), iolG_1 (JS278_02223), idhA_2 (JS278_03126), iolG_2 (JS278_03134).
* 2,4,6/3,5-Pentahydroxycyclohexanone <=> 3D-3,5/4-Trihydroxycyclohexane-1,2-dione. 2,4,6/3,5-Pentahydroxycyclohexanone <=> 3D-3,5/4-Trihydroxycyclohexane-1,2-dione + H2O (R02782, EC 4.2.1.44). Catalysed by inosose dehydratase: iolE_1 (JS278_02931), iolE_2 (JS278_03123), iolE_3 (JS278_03135).
* 3D-3,5/4-Trihydroxycyclohexane-1,2-dione => 5-Deoxy-D-glucuronate. 3D-3,5/4-Trihydroxycyclohexane-1,2-dione + H2O <=> 5-Deoxy-D-glucuronate (R08603, EC 3.7.1.22). Catalysed by 3D-(3,5/4)-trihydroxycyclohexane-1,2-dione acylhydrolase (decyclizing): iolD (JS278_02394).
* 5-Deoxy-D-glucuronate <=> 2-Deoxy-5-keto-D-gluconic acid (R08503, EC 5.3.1.30). Catalysed by 5-deoxy-glucuronate isomerase: iolB (JS278_02395).
* 2-Deoxy-5-keto-D-gluconic acid => 2-Deoxy-5-keto-D-gluconic acid 6-phosphate. 2-Deoxy-5-keto-D-gluconic acid + ATP <=> 2-Deoxy-5-keto-D-gluconic acid 6-phosphate + ADP (R05661, EC 2.7.1.92). Catalysed by 5-dehydro-2-deoxygluconokinase: iolC (JS278_02397).
* 3-Oxopropanoate => Acetyl-CoA. 3-Oxopropanoate + CoA + NAD+ <=> Acetyl-CoA + CO2 + NADH + H+ (R00705, EC 1.2.1.18, 1.2.1.27). Catalysed by malonate-semialdehyde dehydrogenase (acetylating) / methylmalonate-semialdehyde dehydrogenase: bauC (JS278_03136), iolA (JS278_00089).
* 3-Oxopropanoate => Acetyl-CoA. 3-Oxopropanoate + CoA + NADP+ <=> Acetyl-CoA + CO2 + NADPH + H+ (R00706, EC 1.2.1.18). Catalysed by malonate-semialdehyde dehydrogenase (acetylating) / methylmalonate-semialdehyde dehydrogenase: bauC, iolA.
* Glycerone phosphate => D-Glyceraldehyde 3-phosphate. D-Glyceraldehyde 3-phosphate <=> Glycerone phosphate (R01015, EC 5.3.1.1). Catalysed by triosephosphate isomerase (TIM): JS278_02497, tpiA (JS278_02007).
* 1D-myo-Inositol 3-phosphate => 1-Phosphatidyl-1D-myo-inositol 3-phosphate. 1D-myo-Inositol 3-phosphate + CDP-diacylglycerol <=> 1-Phosphatidyl-1D-myo-inositol 3-phosphate + CMP (R13328, EC 2.7.8.-). Catalysed by phosphatidylinositol phosphate synthase: pgsA (JS278_01753).
* 1D-chiro-Inositol <=> 1-Keto-D-chiro-inositol. 1D-chiro-Inositol + NAD+ <=> 1-Keto-D-chiro-inositol + NADH + H+ (R09951, EC 1.1.1.369). Catalysed by myo-inositol 2-dehydrogenase / D-chiro-inositol 1-dehydrogenase: idhA_1, iolX_5, iolX_2, iolG_1, idhA_2, iolG_2.
